Organism: Planococcus plakortidis. Proteins placed by automatic annotation (unreviewed entries).

Sub-pathway: heme A from heme O
Step 1 of 1: heme a synthase (EC 1.17.99.9). Genes: ctaA (BBI15_05795, A0A1C7E703)
  Fe(II)-heme o + 2 A + H2O = Fe(II)-heme a + 2 AH2 [RHEA:63388]

Pathway: heme A biosynthesis (porphyrin-containing compound metabolism) in Planococcus plakortidis.
